XMP biosynthesis via de novo pathway in Modestobacter muralis

Class: Purine metabolism. Proteins placed by automatic annotation (unreviewed entries).

Sub-pathway: XMP from IMP
Step 1 of 1: IMP dehydrogenase (EC 1.1.1.205). Genes: guaB (GCU67_17620, A0A6P0EZR3)
  IMP + NAD(+) + H2O = XMP + NADH + H(+) [RHEA:11708]
